Vesicle trafficking > post-Golgi trafficking > vesicle tethering > RAB-GTPase membrane association > RAB-GTPase geranylgeranyltransferase (RGT) complex
Helianthus annuus, MapMan bin assignment (PLAZA 5.0)

Identifier: 22.3.4.4.1
Parent bin: Vesicle trafficking > post-Golgi trafficking > vesicle tethering > RAB-GTPase membrane association
Child terms with annotated genes: Vesicle trafficking > post-Golgi trafficking > vesicle tethering > RAB-GTPase membrane association > RAB-GTPase geranylgeranyltransferase (RGT) complex > subunit alpha (3); Vesicle trafficking > post-Golgi trafficking > vesicle tethering > RAB-GTPase membrane association > RAB-GTPase geranylgeranyltransferase (RGT) complex > subunit beta (2); Vesicle trafficking > post-Golgi trafficking > vesicle tethering > RAB-GTPase membrane association > RAB-GTPase geranylgeranyltransferase (RGT) complex > accessory subunit (1)

Vesicle trafficking > post-Golgi trafficking > vesicle tethering > RAB-GTPase membrane association > RAB-GTPase geranylgeranyltransferase (RGT) complex > subunit alpha (3):
HanXRQChr08g0233481, HanXRQChr08g0233491, HanXRQChr10g0277791

Vesicle trafficking > post-Golgi trafficking > vesicle tethering > RAB-GTPase membrane association > RAB-GTPase geranylgeranyltransferase (RGT) complex > subunit beta (2):
- HanXRQChr02g0051831
- HanXRQChr02g0056321

Vesicle trafficking > post-Golgi trafficking > vesicle tethering > RAB-GTPase membrane association > RAB-GTPase geranylgeranyltransferase (RGT) complex > accessory subunit (1):
- HanXRQChr14g0442521
